MapMan bin: Coenzyme metabolism > tetrapyrrole biosynthesis > protoporphyrin IX formation > protoporphyrinogen IX oxidase
Species: Cucumis sativus
Database: MapMan bin assignment (MapMan store resource 536)
Identifier: 7.12.4.3
Parent bin: Coenzyme metabolism > tetrapyrrole biosynthesis > protoporphyrin IX formation

Genes assigned to this bin (1):
- csav3_5g018640
